Calvin cycle

Organism: Arachis duranensis
Source: Plant Reactome R-ADU-1119519; GO: reductive pentose-phosphate cycle (GO:0019253)

Inferred computationally, by protein orthology, from the curated rice pathway; names of forms and residue numbers follow that pathway's proteins.

Parent pathway: Carbohydrate metabolism

Steps (the source gives no order; links and order are inferred where one step's product is used by another):

(1) Sedoheptulose-bisphosphatase
Reaction: H2O + D-sedoheptulose-1,7-bisphosphate → Pi + D-sedoheptulose-7-phosphate
Takes place in: plastid stroma
Enzyme or catalyst: Aradu.EV49X, sedoheptulose-bisphosphatase activity (EC 3.1.3.37)
Where:
  D-sedoheptulose-1,7-bisphosphate = sedoheptulose 1,7-bisphosphate(4-)
  D-sedoheptulose-7-phosphate = sedoheptulose 7-phosphate(2-)
Leads to: step 2

(2) Transketolase
Reaction: D-glyceraldehyde-3-phosphate + D-sedoheptulose-7-phosphate → D-ribose-5-phosphate + D-xylulose-5-phosphate
Takes place in: plastid stroma
Enzyme or catalyst: Homologues of transketolase (LOC_OS06G04270.1), transketolase activity (EC 2.2.1.1)
Where:
  D-glyceraldehyde-3-phosphate = glyceraldehyde 3-phosphate
  D-ribose-5-phosphate = aldehydo-D-ribose 5-phosphate
  Homologues of transketolase (LOC_OS06G04270.1) = any of Aradu.IS5YT, Aradu.19IZS
Leads to: step 12, step 3

(3) Ribose 5-phosphate epimerase
Reaction: D-ribose-5-phosphate → D-ribulose-5-phosphate
Takes place in: plastid stroma
Enzyme or catalyst: Ribose-5-phosphate isomerase, ribose-5-phosphate isomerase activity (EC 5.3.1.6)
Where:
  Ribose-5-phosphate isomerase = any of Homologues of ribose-5-phosphate isomerase A (LOC_OS03G56869.1), Aradu.DS41E, Aradu.U97SP
  Homologues of ribose-5-phosphate isomerase A (LOC_OS03G56869.1) = any of Aradu.6FG5A, Aradu.GS6JQ
Leads to: step 4

(4) Phosphoribulokinase
Reaction: D-ribulose-5-phosphate + ATP → D-ribulose-1,5-bisphosphate + ADP
Takes place in: plastid stroma
Enzyme or catalyst: Aradu.L7ESN, phosphoribulokinase activity (EC 2.7.1.19)
Where:
  D-ribulose-1,5-bisphosphate = D-ribose 1,5-bisphosphate
Leads to: step 5

(5) Ribulose-bisphosphate carboxylase
Reaction: D-ribulose-1,5-bisphosphate + CO2 + H2O → 3PG + H+
Takes place in: plastid stroma
Enzyme or catalyst: Homologues of ribulose bisphosphate carboxylase small chain (LOC_OS12G17600.1), ribulose-bisphosphate carboxylase activity (EC 4.1.1.39)
Where:
  3PG = 3-phosphonato-D-glycerate(3-)
  Homologues of ribulose bisphosphate carboxylase small chain (LOC_OS12G17600.1) = any of Aradu.J33DL, Aradu.71C1P, Aradu.F9LPP
Leads to: step 6

(6) 1,3-bisphospho-D-glycerate + ADP <=> 3-phosphoglycerate + ATP
Reaction: 3PG + ATP → ADP + 1,3-Bisphospho-D-glycerate
Takes place in: plastid stroma
Enzyme or catalyst: Homologues of phosphoglycerate kinase (LOC_Os01g58610), phosphoglycerate kinase activity (EC 2.7.2.3)
Where:
  1,3-Bisphospho-D-glycerate = 3-phosphonato-D-glyceroyl phosphate(4-)
  Homologues of phosphoglycerate kinase (LOC_Os01g58610) = any of Aradu.B07HB, Aradu.07739, Aradu.0UW7J
Follows, from another pathway: D-glyceraldehyde 3-phosphate + NAD+ + orthophosphate <=> 1,3-bisphospho-D-glycerate + NADH + H+ [cytosol] (in Cytosolic glycolysis)
Leads to: step 7

(7) Glyceraldehyde-3-phosphate dehydrogenase (NAD(P)) (phosphorylating)
Reaction: 1,3-Bisphospho-D-glycerate + NAD(P)H → D-glyceraldehyde-3-phosphate + NAD(P)+ + Pi
Takes place in: plastid stroma
Enzyme or catalyst: Aradu.3S60E, glyceraldehyde-3-phosphate dehydrogenase (phosphorylating, [NAD(P)+] ) activity (EC 1.2.1.59)
Where:
  NAD(P)H = any of NADH, NADPH
  NAD(P)+ = any of NAD+, NADP+
Follows, from another pathway: 1,3-bisphospho-D-glycerate + ADP <=> 3-phosphoglycerate + ATP [cytosol] (in Cytosolic glycolysis)
Leads to: step 2, step 8, step 9, step 11

(8) D-glyceraldehyde 3-phosphate <=> dihydroxyacetone phosphate
Reaction: D-glyceraldehyde-3-phosphate → DHAP
Takes place in: plastid stroma
Enzyme or catalyst: Aradu.3V0K1, triose-phosphate isomerase activity (EC 5.3.1.1)
Where:
  DHAP = glycerone phosphate(2-)
Follows, from another pathway: Fructose 1,6-bisphosphate <=> dihydroxyacetone phosphate + glyceraldehyde 3-phosphate [cytosol] (in Cytosolic glycolysis)
Leads to: step 9

(9) Fructose 1,6-bisphosphate <=> dihydroxyacetone phosphate + glyceraldehyde 3-phosphate
Reaction: DHAP + D-glyceraldehyde-3-phosphate → D-Fructose 1,6-bisphosphate
Takes place in: plastid stroma
Enzyme or catalyst: fructose-bisphospate aldolase, fructose-bisphosphate aldolase activity (EC 4.1.2.13)
Where:
  D-Fructose 1,6-bisphosphate = beta-D-fructofuranose 1,6-bisphosphate(4-)
  fructose-bisphospate aldolase = any of Aradu.UG27L, Aradu.C5DXV, Homologues of Fructose-bisphosphate aldolase (LOC_Os06g40640)
  Homologues of Fructose-bisphosphate aldolase (LOC_Os06g40640) = any of Aradu.Y6Z6M, Aradu.R24QW, Aradu.4QE7C
Follows, from another pathway: D-glyceraldehyde 3-phosphate + NAD+ + orthophosphate <=> 1,3-bisphospho-D-glycerate + NADH + H+ [cytosol] (in Cytosolic glycolysis)
Leads to: step 10

(10) Fructose-bisphosphatase
Reaction: D-Fructose 1,6-bisphosphate + H2O → Fru(6)P + Pi
Takes place in: plastid stroma
Enzyme or catalyst: fructose-1,6-bisphosphatase, fructose 1,6-bisphosphate 1-phosphatase activity (EC 3.1.3.11)
Where:
  Fru(6)P = D-fructofuranose 6-phosphate(2-)
  fructose-1,6-bisphosphatase = any of Aradu.N7F34, Aradu.791RE
Follows, from another pathway: Fructose 1,6-bisphosphate <=> dihydroxyacetone phosphate + glyceraldehyde 3-phosphate [cytosol] (in Cytosolic glycolysis)
Leads to: step 11

(11) Transketolase
Reaction: Fru(6)P + D-glyceraldehyde-3-phosphate → D-xylulose-5-phosphate + D-erythrose-4-phosphate
Takes place in: plastid stroma
Enzyme or catalyst: Homologues of transketolase (LOC_OS06G04270.1), transketolase activity (EC 2.2.1.1)
Leads to: step 12

(12) ribulose phosphate 3-epimerase
Reaction: D-xylulose-5-phosphate → D-ribulose-5-phosphate
Takes place in: plastid stroma
Enzyme or catalyst: ribulose-phosphate 3-epimerase, D-ribulose-phosphate 3-epimerase activity (EC 5.1.3.1)
Where:
  ribulose-phosphate 3-epimerase = any of Homologues of ribulose-phosphate 3-epimerase (LOC_OS09G32810.1), Aradu.NR4MV
  Homologues of ribulose-phosphate 3-epimerase (LOC_OS09G32810.1) = any of Aradu.H5F8W, Aradu.7R1FC
Leads to: step 4

Genes (26): Aradu.07739, Aradu.0UW7J, Aradu.19IZS, Aradu.3S60E, Aradu.3V0K1, Aradu.4QE7C, Aradu.6FG5A, Aradu.71C1P, Aradu.791RE, Aradu.7R1FC, Aradu.B07HB, Aradu.C5DXV, Aradu.DS41E, Aradu.EV49X, Aradu.F9LPP, Aradu.GS6JQ, Aradu.H5F8W, Aradu.IS5YT, Aradu.J33DL, Aradu.L7ESN, Aradu.N7F34, Aradu.NR4MV, Aradu.R24QW, Aradu.U97SP, Aradu.UG27L, Aradu.Y6Z6M